1-deoxy-D-xylulose 5-phosphate biosynthesis in Parahaemophilus pittmaniae

Class: Metabolic intermediate biosynthesis. Proteins placed by automatic annotation (unreviewed entries).

Sub-pathway: 1-deoxy-D-xylulose 5-phosphate from D-glyceraldehyde 3-phosphate and pyruvate
Step 1 of 1: 1-deoxy-D-xylulose-5-phosphate synthase (EC 2.2.1.7). Genes: dxs (NCTC13335_01693, A0A377IZU4)
  D-glyceraldehyde 3-phosphate + pyruvate + H(+) = 1-deoxy-D-xylulose 5-phosphate + CO2 [RHEA:12605]
